A KEGG organism pathway
Organism: Anaerocolumna cellulosilytica (Prokaryotes > Bacteria > Clostridia > Anaerocolumna)
Derived from the reference map by orthology, which does not show that the pathway is active here.

Reaction sequence 1:
Step 1: 3-Phospho-D-glycerate <=> 3-Phosphonooxypyruvate. 3-Phospho-D-glycerate + NAD+ <=> 3-Phosphonooxypyruvate + NADH + H+ (R01513, EC 1.1.1.95). Catalysed by D-3-phosphoglycerate dehydrogenase / 2-oxoglutarate reductase: acsn021_21460.
Step 2: 3-Phosphonooxypyruvate <=> O-Phospho-L-serine. O-Phospho-L-serine + 2-Oxoglutarate <=> 3-Phosphonooxypyruvate + L-Glutamate (R04173, EC 2.6.1.52). Catalysed by phosphoserine aminotransferase: acsn021_21450.
Step 3: O-Phospho-L-serine => L-Serine. O-Phospho-L-serine + H2O <=> L-Serine + Orthophosphate (R00582, EC 3.1.3.3). Catalysed by phosphoserine phosphatase: acsn021_36390.

Reaction sequence 2 (genes listed for only part of it):
Step 1: L-Aspartate => 4-Phospho-L-aspartate. ATP + L-Aspartate <=> ADP + 4-Phospho-L-aspartate (R00480, EC 2.7.2.4). Catalysed by aspartate kinase: acsn021_16360, acsn021_41920.
Step 2: 4-Phospho-L-aspartate => L-Aspartate 4-semialdehyde. L-Aspartate 4-semialdehyde + Orthophosphate + NADP+ <=> 4-Phospho-L-aspartate + NADPH + H+ (R02291, EC 1.2.1.11). Catalysed by aspartate-semialdehyde dehydrogenase: asd (acsn021_40260).
Step 3: L-Aspartate 4-semialdehyde <=> L-Homoserine. L-Homoserine + NAD+ <=> L-Aspartate 4-semialdehyde + NADH + H+ (R01773, EC 1.1.1.3). Catalysed by homoserine dehydrogenase: acsn021_41940. Alternatively: L-Homoserine + NADP+ <=> L-Aspartate 4-semialdehyde + NADPH + H+ (R01775, EC 1.1.1.3). Catalysed by homoserine dehydrogenase: acsn021_41940.
Step 4: L-Homoserine => O-Phospho-L-homoserine. Reaction R01771. No gene is listed for this step.
Step 5: O-Phospho-L-homoserine => L-Threonine. O-Phospho-L-homoserine + H2O <=> L-Threonine + Orthophosphate (R01466, EC 4.2.3.1). Catalysed by threonine synthase: thrC (acsn021_09320).

Further reactions:
- Glycine <=> L-Serine. 5,10-Methylenetetrahydrofolate + Glycine + H2O <=> Tetrahydrofolate + L-Serine (R00945, EC 2.1.2.1). Catalysed by glycine hydroxymethyltransferase: acsn021_12070.
- L-Serine => Pyruvate. L-Serine <=> Pyruvate + Ammonia (R00220, EC 4.3.1.17, 4.3.1.19). Catalysed by L-serine dehydratase: acsn021_23060, acsn021_23070; threonine dehydratase: acsn021_26750.
- L-Threonine <=> Glycine. L-Threonine <=> Glycine + Acetaldehyde (R00751, EC 4.1.2.48). Catalysed by threonine aldolase: acsn021_16680.
- Aminoacetone => Methylglyoxal. Aminoacetone + H2O + Oxygen <=> Methylglyoxal + Ammonia + Hydrogen peroxide (R02529, EC 1.4.3.4). Catalysed by monoamine oxidase: acsn021_22020.
- Glycine <=> L-Allothreonine. L-Allothreonine <=> Glycine + Acetaldehyde (R06171, EC 4.1.2.48). Catalysed by threonine aldolase: acsn021_16680.
- L-Threonine => 2-Oxobutanoate. L-Threonine <=> 2-Oxobutanoate + Ammonia (R00996, EC 4.3.1.19). Catalysed by threonine dehydratase: acsn021_26750.
- L-Serine => L-Tryptophan. L-Serine + Indoleglycerol phosphate <=> L-Tryptophan + D-Glyceraldehyde 3-phosphate + H2O (R02722, EC 4.2.1.20). Catalysed by tryptophan synthase alpha chain: trpA (acsn021_22010); tryptophan synthase beta chain: trpB (acsn021_22000).
- 2-Phospho-D-glycerate <=> 3-Phospho-D-glycerate (R01518, EC 5.4.2.12). Catalysed by 2,3-bisphosphoglycerate-independent phosphoglycerate mutase: gpmI (acsn021_32500); 2,3-bisphosphoglycerate-independent phosphoglycerate mutase: acsn021_41930.

Name of this pathway: Glycine, serine and threonine metabolism - Anaerocolumna cellulosilytica
KEGG pathway acel00260
Class: Metabolism > Amino acid metabolism

Modules complete in this genome:
- Serine biosynthesis, glycerate-3P => serine (M00020)
